EMBL GEMs Pseudodesulfovibrio indicus J2: Membrane Lipid Metabolism
Organism: Pseudodesulfovibrio indicus J2
31 reactions and 6 genes.
The model file names no subsystems; reactions are grouped by the subsystem or pathway that their identifiers have in BiGG, VMH, KEGG or MetaCyc, so a group may be only a fragment of its pathway.

reaction | equation | compartment | EC | gene rule | PMID
ACOAD6f: Acyl-CoA dehydrogenase (tetradecanoyl-CoA) | Flavin adenine dinucleotide oxidized + Tetradecanoyl-CoA (n-C14:0CoA) <=> Flavin adenine dinucleotide reduced + Trans-Tetradec-2-enoyl-CoA | cytosol | 1.3.99.3 | - | -
CTECOAI6: 3-cis-2-trans-enoyl-CoA isomerase | Tetradecenoyl-CoA (n-C14:1CoA) <=> Trans-Tetradec-2-enoyl-CoA | cytosol | 5.3.3.8 | WP_066799875.1 | -
ACOAD8f: Acyl-CoA dehydrogenase (octadecanoyl-CoA) | Flavin adenine dinucleotide oxidized + Stearoyl-CoA (n-C18:0CoA) <=> Flavin adenine dinucleotide reduced + Trans-Octadec-2-enoyl-CoA | cytosol | - | - | -
CTECOAI8: 3-cis-2-trans-enoyl-CoA isomerase | Octadecenoyl-CoA (n-C18:1CoA) <=> Trans-Octadec-2-enoyl-CoA | cytosol | 5.3.3.8 | WP_066799875.1 | -
ECOAH8: 3-hydroxyacyl-CoA dehydratase (3-hydroxyoctadecanoyl-CoA) | (S)-3-Hydroxyoctadecanoyl-CoA <=> H2O + Trans-Octadec-2-enoyl-CoA | cytosol | 4.2.1.134 | - | -
CTECOAI7: 3-cis-2-trans-enoyl-CoA isomerase | Hexadecenoyl-CoA (n-C16:1CoA) <=> Trans-Hexadec-2-enoyl-CoA | cytosol | 5.3.3.8 | WP_066799875.1 | -
ECOAH7: 3-hydroxyacyl-CoA dehydratase (3-hydroxyhexadecanoyl-CoA) | (S)-3-Hydroxyhexadecanoyl-CoA <=> H2O + Trans-Hexadec-2-enoyl-CoA | cytosol | 4.2.1.74 | - | -
ECOAH1: 3-hydroxyacyl-CoA dehydratase (3-hydroxybutanoyl-CoA) | (S)-3-Hydroxybutanoyl-CoA <=> Crotonoyl-CoA + H2O | cytosol | 4.2.1.55 | - | -
HACD1i: 3-hydroxyacyl-CoA dehydrogenase (acetoacetyl-CoA) | (S)-3-Hydroxybutanoyl-CoA + Nicotinamide adenine dinucleotide => Acetoacetyl-CoA + H+ + Nicotinamide adenine dinucleotide - reduced | cytosol | 1.1.1.35 | WP_066799875.1 | -
ACACT1r: Acetyl-CoA C-acetyltransferase | 2 Acetyl-CoA <=> Acetoacetyl-CoA + Coenzyme A | cytosol | 2.3.1.9 | - | -
HACD7i: 3-hydroxyacyl-CoA dehydrogenase (3-oxohexadecanoyl-CoA) | (S)-3-Hydroxyhexadecanoyl-CoA + Nicotinamide adenine dinucleotide => 3-Oxohexadecanoyl-CoA + H+ + Nicotinamide adenine dinucleotide - reduced | cytosol | 1.1.1.35 | WP_066799875.1 | -
ACACT7r: Acetyl-CoA C-acyltransferase (tetradecanoyl-CoA) (r) | Acetyl-CoA + Tetradecanoyl-CoA (n-C14:0CoA) <=> 3-Oxohexadecanoyl-CoA + Coenzyme A | cytosol | 2.3.1.9 | - | -
HACD8i: 3-hydroxyacyl-CoA dehydrogenase (3-oxooctadecanoyl-CoA) | (S)-3-Hydroxyoctadecanoyl-CoA + Nicotinamide adenine dinucleotide => 3-Oxooctadecanoyl-CoA + H+ + Nicotinamide adenine dinucleotide - reduced | cytosol | 1.1.1.35 | WP_066799875.1 | -
ACACT8r: Acetyl-CoA acyltransferase (hexadecanoyl-CoA), (r) | 3-Oxooctadecanoyl-CoA + Coenzyme A <=> Acetyl-CoA + Palmitoyl-CoA (n-C16:0CoA) | cytosol | - | - | -
ACCOAC: Acetyl-CoA carboxylase | Acetyl-CoA + ATP + Bicarbonate => ADP + H+ + Malonyl-CoA + Phosphate | cytosol | 6.4.1.2 | - | -
MCOATA: Malonyl-CoA-ACP transacylase | Acyl carrier protein + Malonyl-CoA <=> Coenzyme A + Malonyl-[acyl-carrier protein] | cytosol | 2.3.1.86 | WP_066799241.1 or (WP_066799241.1 and WP_066801491.1) | -
KAS14: Beta-ketoacyl-ACP synthase | Acetyl-ACP + H+ + Malonyl-[acyl-carrier protein] => Acyl carrier protein + Acetoacetyl-ACP + CO2 | cytosol | 2.3.1.86 | WP_066801486.1 or WP_066801493.1 | -
ACOATA: Acetyl-CoA ACP transacylase | Acyl carrier protein + Acetyl-CoA <=> Acetyl-ACP + Coenzyme A | cytosol | 2.3.1.86 | WP_066801486.1 or WP_066801493.1 or (WP_066801486.1 and WP_066801491.1) | -
KAS15: Beta-ketoacyl-ACP synthase (2) | Acetyl-CoA + H+ + Malonyl-[acyl-carrier protein] => Acetoacetyl-ACP + CO2 + Coenzyme A | cytosol | 2.3.1.180 | WP_066801486.1 or WP_066801493.1 | -
KAS16: 3-hydroxy-myristoyl-ACP synthesis | Dodecanoyl-ACP (n-C12:0ACP) + 2 H+ + Malonyl-[acyl-carrier protein] + Nicotinamide adenine dinucleotide phosphate - reduced => (R)-3-Hydroxytetradecanoyl-[acyl-carrier protein] + Acyl carrier protein + CO2 + Nicotinamide adenine dinucleotide phosphate | cytosol | - | WP_066801493.1 and WP_066803278.1 | -
MACPD: Malonyl-ACP decarboxylase | H+ + Malonyl-[acyl-carrier protein] => Acetyl-ACP + CO2 | cytosol | 4.1.1.87 | WP_066801486.1 or WP_066801493.1 | -
HACD2: 3-hydroxyacyl-CoA dehydrogenase (3-oxohexanoyl-CoA) | 3-Oxohexanoyl-CoA + H+ + Nicotinamide adenine dinucleotide - reduced <=> (S)-3-Hydroxyhexanoyl-CoA + Nicotinamide adenine dinucleotide | cytosol | 1.1.1.35 | - | -
HACD2i: 3-hydroxyacyl-CoA dehydrogenase (3-oxohexanoyl-CoA) | (S)-3-Hydroxyhexanoyl-CoA + Nicotinamide adenine dinucleotide => 3-Oxohexanoyl-CoA + H+ + Nicotinamide adenine dinucleotide - reduced | cytosol | 1.1.1.35 | WP_066799875.1 | -
HACD3: 3-hydroxyacyl-CoA dehydrogenase (3-oxooctanoyl-CoA) | 3-Oxooctanoyl-CoA + H+ + Nicotinamide adenine dinucleotide - reduced <=> (S)-3-Hydroxyoctanoyl-CoA + Nicotinamide adenine dinucleotide | cytosol | 1.1.1.35 | - | -
HACD3i: 3-hydroxyacyl-CoA dehydrogenase (3-oxooctanoyl-CoA) | (S)-3-Hydroxyoctanoyl-CoA + Nicotinamide adenine dinucleotide => 3-Oxooctanoyl-CoA + H+ + Nicotinamide adenine dinucleotide - reduced | cytosol | 1.1.1.35 | WP_066799875.1 | -
HACD4: 3-hydroxyacyl-CoA dehydrogenase (3-oxodecanoyl-CoA) | 3-Oxodecanoyl-CoA + H+ + Nicotinamide adenine dinucleotide - reduced <=> (S)-3-Hydroxydecanoyl-CoA + Nicotinamide adenine dinucleotide | cytosol | 1.1.1.35 | - | -
HACD4i: 3-hydroxyacyl-CoA dehydrogenase (3-oxodecanoyl-CoA) | (S)-3-Hydroxydecanoyl-CoA + Nicotinamide adenine dinucleotide => 3-Oxodecanoyl-CoA + H+ + Nicotinamide adenine dinucleotide - reduced | cytosol | 1.1.1.35 | WP_066799875.1 | -
HACD5: 3-hydroxyacyl-CoA dehydrogenase (3-oxododecanoyl-CoA) | 3-Oxododecanoyl-CoA + H+ + Nicotinamide adenine dinucleotide - reduced <=> (S)-3-Hydroxydodecanoyl-CoA + Nicotinamide adenine dinucleotide | cytosol | 1.1.1.35 | - | -
HACD5i: 3-hydroxyacyl-CoA dehydrogenase (3-oxododecanoyl-CoA) | (S)-3-Hydroxydodecanoyl-CoA + Nicotinamide adenine dinucleotide => 3-Oxododecanoyl-CoA + H+ + Nicotinamide adenine dinucleotide - reduced | cytosol | 1.1.1.35 | WP_066799875.1 | -
HACD6: 3-hydroxyacyl-CoA dehydrogenase (3-oxotetradecanoyl-CoA) | 3-Oxotetradecanoyl-CoA + H+ + Nicotinamide adenine dinucleotide - reduced <=> (S)-3-Hydroxytetradecanoyl-CoA + Nicotinamide adenine dinucleotide | cytosol | 1.1.1.35 | - | -
HACD6i: 3-hydroxyacyl-CoA dehydrogenase (3-oxotetradecanoyl-CoA) | (S)-3-Hydroxytetradecanoyl-CoA + Nicotinamide adenine dinucleotide => 3-Oxotetradecanoyl-CoA + H+ + Nicotinamide adenine dinucleotide - reduced | cytosol | 1.1.1.35 | WP_066799875.1 | -